Murein Recycling in Roseivivax atlanticus 22II s10s
Subsystem of EMBL GEMs Roseivivax atlanticus 22II s10s, a genome-scale metabolic model of Roseivivax atlanticus 22II s10s. It holds 29 reactions and 24 genes.
The model file names no subsystems; reactions are grouped by the subsystem or pathway that their identifiers have in BiGG, VMH, KEGG or MetaCyc, so a group may be only a fragment of its pathway.

reaction | equation | compartment | EC | gene rule | PMID
MDDEP3pp: Murein D,D-endopeptidase (murein5px4p) (periplasm) | H2O + Two disacharide linked murein units, pentapeptide crosslinked tetrapeptide (A2pm->D-ala) (middle of chain) -> Two linked disacharide pentapeptide and tetrapeptide murein units (uncrosslinked, middle of chain) | periplasm | - | WP_043843018.1 or WP_043845202.1 | -
MDDEP4pp: Murein D,D-endopeptidase (murein4px4px4p) (periplasm) | H2O + Three disacharide linked murein units (tetrapeptide crosslinked tetrapeptide (A2pm->D-ala) & tetrapeptide corsslinked tetrapeptide (A2pm->D-ala)) (middle of chain) -> Three disacharide linked murein units (tetrapeptide crosslinked tetrapeptide (A2pm->D-ala), one uncrosslinked tetrapaptide) (middle of chain) | periplasm | - | WP_043843018.1 or WP_043845202.1 | -
MLTGY4pp: Murein lytic transglycosylase (murein4px4p4p) (periplasm) | Three disacharide linked murein units (tetrapeptide crosslinked tetrapeptide (A2pm->D-ala), one uncrosslinked tetrapaptide) (middle of chain) -> N-Acetyl-D-glucosamine(anhydrous)N-Acetylmuramyl-tetrapeptide + Two disacharide linked murein units, tetrapeptide corsslinked tetrapeptide (A2pm->D-ala) (middle of chain) | periplasm | - | WP_043844108.1 or WP_043844401.1 or WP_043844856.1 or WP_043845075.1 or WP_081749594.1 or WP_081749625.1 | -
AGM4PApp: N-Acetyl-D-glucosamine(anhydrous)N-Acetylmuramyl-tetrapeptide amidase (periplasm) | N-Acetyl-D-glucosamine(anhydrous)N-Acetylmuramyl-tetrapeptide + H2O -> L-alanine-D-glutamate-meso-2,6-diaminoheptanedioate-D-alanine + N-Acetyl-D-glucosamine(anhydrous)N-Acetylmuramic acid | periplasm | - | WP_043841576.1 | -
4PEPTabcpp: Tetrapeptide (LalaDgluMdapDala) transport via ABC system (periplasm) | ATP [cytosol] + H2O [cytosol] + L-alanine-D-glutamate-meso-2,6-diaminoheptanedioate-D-alanine [periplasm] -> L-alanine-D-glutamate-meso-2,6-diaminoheptanedioate-D-alanine [cytosol] + ADP [cytosol] + H+ [cytosol] + Phosphate [cytosol] | several | - | WP_043844553.1 and WP_043844554.1 and WP_043844555.1 and WP_043844712.1 and WP_081749740.1 | -
4PCP: Tetrapeptide L,D-carboxypeptidase | L-alanine-D-glutamate-meso-2,6-diaminoheptanedioate-D-alanine + H2O -> L-alanine-D-glutamate-meso-2,6-diaminoheptanedioate + D-Alanine | cytosol | - | - | -
LADGMDH: L-alanyl-gamma-D-glutamyl-meso-diaminopimelate hydrolase | L-alanine-D-glutamate-meso-2,6-diaminoheptanedioate + H2O -> Meso-2,6-Diaminoheptanedioate + L-alanine-D-glutamate | cytosol | - | - | -
ALAGLUE: L-alanyl-gamma-glutamate epimerase | L-alanine-D-glutamate <-> L-alanine-L-glutamate | cytosol | 5.1.1.20 | WP_043845743.1 | -
LALGP: L-alanyl-gamma-L-glutamate peptidase | L-alanine-L-glutamate + H2O -> L-Alanine + L-Glutamate | cytosol | 3.4.13.18 | - | -
UM3PL: UDP-N-acetylmuramate:L-alanyl-gamma-D-glutamyl-meso-diaminopimelate ligase | L-alanine-D-glutamate-meso-2,6-diaminoheptanedioate + ATP + UDP-N-acetylmuramate -> ADP + H+ + Phosphate + UDP-N-acetylmuramoyl-L-alanyl-D-gamma-glutamyl-meso-2,6-diaminopimelate | cytosol | - | - | -
AGM4Pt2pp: GlcNAc-anhMurNAc tetrapeptide transport in via proton symport (periplasm) | N-Acetyl-D-glucosamine(anhydrous)N-Acetylmuramyl-tetrapeptide [periplasm] + H+ [periplasm] -> N-Acetyl-D-glucosamine(anhydrous)N-Acetylmuramyl-tetrapeptide [cytosol] + H+ [cytosol] | several | - | - | -
AGM4PA: N-Acetyl-D-glucosamine(anhydrous)N-Acetylmuramyl-tetrapeptide amidase | N-Acetyl-D-glucosamine(anhydrous)N-Acetylmuramyl-tetrapeptide + H2O -> L-alanine-D-glutamate-meso-2,6-diaminoheptanedioate-D-alanine + N-Acetyl-D-glucosamine(anhydrous)N-Acetylmuramic acid | cytosol | - | WP_051487538.1 | -
AGMH: N-Acetyl-D-glucosamine(anhydrous)N-Acetylmuramyl beta -1,4-N-acetylglucosaminidase | N-Acetyl-D-glucosamine(anhydrous)N-Acetylmuramic acid + H2O -> N-Acetyl-D-glucosamine + 1,6-anhydrous-N-Acetylmuramate | cytosol | - | WP_081749572.1 | -
ACGAMK: N-acetylglucosamine kinase | N-Acetyl-D-glucosamine + ATP -> N-Acetyl-D-glucosamine 6-phosphate + ADP + H+ | cytosol | 2.7.1.59 | - | -
ANHMK: 1,6-anhydrous-N-Acetylmuramate kinase | 1,6-anhydrous-N-Acetylmuramate + ATP + H2O -> N-acetylmuramate 6-phosphate + ADP + H+ | cytosol | - | WP_043845898.1 | -
AGM4PCP: N-Acetyl-D-glucosamine(anhydrous)N-Acetylmuramyl-tetrapeptide L,D-carboxypeptidase | N-Acetyl-D-glucosamine(anhydrous)N-Acetylmuramyl-tetrapeptide + H2O -> D-Alanine + N-Acetyl-D-glucosamine(anhydrous)N-Acetylmuramyl-tripeptide | cytosol | - | - | -
AGM3PA: N-Acetyl-D-glucosamine(anhydrous)N-Acetylmuramyl-tripeptide amidase | N-Acetyl-D-glucosamine(anhydrous)N-Acetylmuramyl-tripeptide + H2O -> L-alanine-D-glutamate-meso-2,6-diaminoheptanedioate + N-Acetyl-D-glucosamine(anhydrous)N-Acetylmuramic acid | cytosol | - | WP_051487538.1 | -
AGM3PH: N-Acetyl-D-glucosamine(anhydrous)N-Acetylmuramyl-tripeptide beta -1,4-N-acetylglucosaminidase | N-Acetyl-D-glucosamine(anhydrous)N-Acetylmuramyl-tripeptide + H2O -> N-Acetyl-D-glucosamine + 1,6-anhydrous-N-Acetylmuramyl-tripeptide | cytosol | - | WP_081749572.1 | -
AM3PA: Anhydrous-N-Acetylmuramyl-tripeptide amidase | 1,6-anhydrous-N-Acetylmuramyl-tripeptide + H2O -> L-alanine-D-glutamate-meso-2,6-diaminoheptanedioate + 1,6-anhydrous-N-Acetylmuramate | cytosol | - | WP_051487538.1 | -
AGM4PH: N-Acetyl-D-glucosamine(anhydrous)N-Acetylmuramyl-tetrapeptide beta -1,4-N-acetylglucosaminidase | N-Acetyl-D-glucosamine(anhydrous)N-Acetylmuramyl-tetrapeptide + H2O -> N-Acetyl-D-glucosamine + 1,6-anhydrous-N-Acetylmuramyl-tetrapeptide | cytosol | - | WP_081749572.1 | -
AM4PA: Anhydrous-N-Acetylmuramyl-tetrapeptide amidase | 1,6-anhydrous-N-Acetylmuramyl-tetrapeptide + H2O -> L-alanine-D-glutamate-meso-2,6-diaminoheptanedioate-D-alanine + 1,6-anhydrous-N-Acetylmuramate | cytosol | - | WP_051487538.1 | -
MDDEP1pp: Murein D,D-endopeptidase (murein4px4p) (periplasm) | H2O + Two disacharide linked murein units, tetrapeptide corsslinked tetrapeptide (A2pm->D-ala) (middle of chain) -> Two linked disacharide tetrapeptide murein units (uncrosslinked, middle of chain) | periplasm | - | WP_043843018.1 or WP_043845202.1 | -
MLTGY1pp: Murein lytic transglycosylase (murein4p4p) (periplasm) | Two linked disacharide tetrapeptide murein units (uncrosslinked, middle of chain) -> 2 N-Acetyl-D-glucosamine(anhydrous)N-Acetylmuramyl-tetrapeptide | periplasm | - | WP_043844108.1 or WP_043844401.1 or WP_043844856.1 or WP_043845075.1 or WP_081749594.1 or WP_081749625.1 | -
MLDEP1pp: Murein L,D-endopeptidase (murein3px3p) (periplasm) | H2O + Two disacharide linked murein units, tripeptide crosslinked tripeptide (A2pm->A2pm) (middle of chain) -> Two linked disacharide tripeptide murein units (uncrosslinked, middle of chain) | periplasm | - | WP_043841522.1 or WP_043843757.1 or WP_043845077.1 or WP_043845406.1 or WP_081749746.1 or WP_081749788.1 | -
MLTGY3pp: Murein lytic transglycosylase (murein3p3p) (periplasm) | Two linked disacharide tripeptide murein units (uncrosslinked, middle of chain) -> 2 N-Acetyl-D-glucosamine(anhydrous)N-Acetylmuramyl-tripeptide | periplasm | - | WP_043844108.1 or WP_043844401.1 or WP_043844856.1 or WP_043845075.1 or WP_081749594.1 or WP_081749625.1 | -
AGM3PApp: N-Acetyl-D-glucosamine(anhydrous)N-Acetylmuramyl-tripeptide amidase (periplasm) | N-Acetyl-D-glucosamine(anhydrous)N-Acetylmuramyl-tripeptide + H2O -> L-alanine-D-glutamate-meso-2,6-diaminoheptanedioate + N-Acetyl-D-glucosamine(anhydrous)N-Acetylmuramic acid | periplasm | - | WP_043841576.1 | -
3PEPTabcpp: Tripeptide (LalaDgluMdap) transport via ABC system (periplasm) | ATP [cytosol] + H2O [cytosol] + L-alanine-D-glutamate-meso-2,6-diaminoheptanedioate [periplasm] -> L-alanine-D-glutamate-meso-2,6-diaminoheptanedioate [cytosol] + ADP [cytosol] + H+ [cytosol] + Phosphate [cytosol] | several | - | WP_043844553.1 and WP_043844554.1 and WP_043844555.1 and WP_043844712.1 and WP_081749740.1 | -
MLDEP2pp: Murein L,D-endopeptidase (murein5px3p) (periplasm) | H2O + Two disacharide linked murein units, pentapeptide corsslinked tripeptide (A2pm->A2pm) (middle of chain) -> Two linked disacharide pentapeptide and tripeptide murein units (uncrosslinked, middle of chain) | periplasm | - | WP_043841522.1 or WP_043843757.1 or WP_043845077.1 or WP_043845406.1 or WP_081749746.1 or WP_081749788.1 | -
MLTGY2pp: Murein lytic transglycosylase (murein4p3p) (periplasm) | Two linked disacharide tetrapeptide and tripeptide murein units (uncrosslinked, middle of chain) -> N-Acetyl-D-glucosamine(anhydrous)N-Acetylmuramyl-tripeptide + N-Acetyl-D-glucosamine(anhydrous)N-Acetylmuramyl-tetrapeptide | periplasm | - | WP_043844108.1 or WP_043844401.1 or WP_043844856.1 or WP_043845075.1 or WP_081749594.1 or WP_081749625.1 | -